Pathway: Cornified envelope formation - Bucephala clangula (common goldeneye)
KEGG pathway bcla04382
Organism: Bucephala clangula (common goldeneye) (Eukaryotes > Animals > Birds > Anseriformes)
Projected from a reference pathway through KEGG orthologs, so not all of it need apply to this organism.
Only part of this genome's gene assignments is listed here.
Class: Organismal Systems > Development and regeneration

Genes
CAPN1 (308454852): calpain-1 [K01367; EC 3.4.22.52]
CAPN11 (308456975): calpain-1 [K01367; EC 3.4.22.52]
LOC308451856 (308451856): protein-arginine deiminase [K01481; EC 3.5.3.15]
LOC308451871 (308451871): protein-arginine deiminase [K01481; EC 3.5.3.15]
LOC308451984 (308451984): protein-arginine deiminase [K01481; EC 3.5.3.15]
HAL (308441955): histidine ammonia-lyase [K01745; EC 4.3.1.3]
PPP2R2C (308442822): serine/threonine-protein phosphatase 2A regulatory subunit B [K04354]
PPP2R2D (308446301): serine/threonine-protein phosphatase 2A regulatory subunit B [K04354]
PPP2R2B (308449384): serine/threonine-protein phosphatase 2A regulatory subunit B [K04354]
PPP2R2A (308453710): serine/threonine-protein phosphatase 2A regulatory subunit B [K04354]
PPP2CB (308443394): serine/threonine-protein phosphatase 2A catalytic subunit [K04382; EC 3.1.3.16]
PPP2CA (308449177): serine/threonine-protein phosphatase 2A catalytic subunit [K04382; EC 3.1.3.16]
LOC308442853 (308442853): claudin [K06087]
CLDN23 (308443148): claudin [K06087]
LOC308443375 (308443375): claudin [K06087]
CLDN12 (308443594): claudin [K06087]
CLDN14 (308445191): claudin [K06087]
CLDN1 (308447042): claudin [K06087]
CLDN18 (308447166): claudin [K06087]
CLDN11 (308447221): claudin [K06087]
LOC308447336 (308447336): claudin [K06087]
CLDN16 (308447337): claudin [K06087]
CLDN10 (308448813): claudin [K06087]
CLDN2 (308448923): claudin [K06087]
LOC308449587 (308449587): claudin [K06087]
LOC308449598 (308449598): claudin [K06087]
CLDN5 (308450338): claudin [K06087]
LOC308451595 (308451595): claudin [K06087]
LOC308451744 (308451744): claudin [K06087]
LOC308451772 (308451772): claudin [K06087]
LOC308451807 (308451807): claudin [K06087]
CLDN19 (308451923): claudin [K06087]
CLDN25 (308452115): claudin [K06087]
CLDN34 (308452457): claudin [K06087]
CLDN20 (308452553): claudin [K06087]
OCLN (308453287): occludin [K06088]
COL4A3 (308447091): collagen type IV alpha [K06237]
COL4A4 (308447179): collagen type IV alpha [K06237]
COL4A2 (308448796): collagen type IV alpha [K06237]
COL4A5 (308448887): collagen type IV alpha [K06237]
COL4A6 (308449031): collagen type IV alpha [K06237]
COL4A1 (308449212): collagen type IV alpha [K06237]
LAMA3 (308440920): laminin, alpha 3/5 [K06240]
LAMA5 (308450200): laminin, alpha 3/5 [K06240]
LAMB3 (308452678): laminin, beta 3 [K06244]
LAMC2 (308446831): laminin, gamma 2 [K06246]
ITGA6 (308445681): integrin alpha 6 [K06485]
ITGB4 (308450827): integrin beta 4 [K06525]
SLC27A4 (308451321): solute carrier family 27 (fatty acid transporter), member 1/4 [K08745; EC 6.2.1.-]
SLC27A1 (308454772): solute carrier family 27 (fatty acid transporter), member 1/4 [K08745; EC 6.2.1.-]
EVPL (308450737): envoplakin [K10383]
PPL (308449511): periplakin [K10386]
PLEC (308441258): plectin [K10388]
PPP2R5D (308440570): serine/threonine-protein phosphatase 2A regulatory subunit B' [K11584]
PPP2R5C (308444469): serine/threonine-protein phosphatase 2A regulatory subunit B' [K11584]
PPP2R5E (308444830): serine/threonine-protein phosphatase 2A regulatory subunit B' [K11584]
PPP2R5A (308457297): serine/threonine-protein phosphatase 2A regulatory subunit B' [K11584]
ABHD5 (308443656): abhydrolase domain-containing protein 5 [K13699; EC 2.3.1.51]
GBA2 (308454899): non-lysosomal glucosylceramidase [K17108; EC 3.2.1.45]
LOC308454115 (308454115): protein S100-A9 [K21128]
LOC308454204 (308454204): protein S100-A9 [K21128]
CERS3 (308447930): very-long-chain ceramide synthase / ultra-long-chain ceramide synthase [K24622; EC 2.3.1.297, 2.3.1.298]
PKP3 (308444272): plakophilin 3 [K28841]
